Organism: Papillibacter cinnamivorans DSM 12816. Proteins placed by automatic annotation (unreviewed entries).

Sub-pathway: acetyl-CoA from acetate
Step 1 of 2: acetate kinase (EC 2.7.2.1). Genes: ackA (SAMN02745168_1734, A0A1W2AIB5), ackA (SAMN02745168_2418, A0A1W2BV77)
  acetate + ATP = acetyl phosphate + ADP [RHEA:11352]

Pathway: acetyl-CoA biosynthesis (metabolic intermediate biosynthesis) in Papillibacter cinnamivorans DSM 12816.
